# Starch and sucrose metabolism - Natronorubrum aibiense
KEGG pathway nas00500
Organism: Natronorubrum aibiense (Prokaryotes > Archaea > Methanobacteriota > Natronorubrum)
Derived from the reference map by orthology, which does not show that the pathway is active here.
Class: Metabolism > Carbohydrate metabolism

[Reactions]
  Starch => D-Glucose 1-phosphate. Starch + Orthophosphate <=> Amylose + D-Glucose 1-phosphate (R02111, EC 2.4.1.1). Catalysed by 4-alpha-glucanotransferase: malQ (GCU68_03470).
  D-Glucose 1-phosphate <=> D-Glucose 6-phosphate (R08639, EC 5.4.2.2). Catalysed by phosphomannomutase / phosphoglucomutase: glmM (GCU68_06645).
  D-Glucose => D-Glucose 6-phosphate. ATP + D-Glucose <=> ADP + D-Glucose 6-phosphate (R00299, EC 2.7.1.2). Catalysed by glucokinase: GCU68_18650, GCU68_02640.
  D-Glucose + ADP-glucose => alpha,alpha-Trehalose. ADP-glucose + D-Glucose <=> alpha,alpha-Trehalose + ADP (R08946, EC 2.4.1.245). Catalysed by trehalose synthase: GCU68_11465.
  D-Glucose + UDP-glucose => alpha,alpha-Trehalose. UDP-glucose + D-Glucose <=> alpha,alpha-Trehalose + UDP (R11306, EC 2.4.1.245). Catalysed by trehalose synthase: GCU68_11465.
  D-Glucose 6-phosphate <=> D-Fructose 6-phosphate (R00771, EC 5.3.1.9). Catalysed by glucose-6-phosphate isomerase: GCU68_09915.
  UDP-glucose + D-Glucose 6-phosphate => alpha,alpha'-Trehalose 6-phosphate. UDP-glucose + alpha-D-Glucose 6-phosphate <=> UDP + alpha,alpha'-Trehalose 6-phosphate (R02737, EC 2.4.1.15). Catalysed by trehalose 6-phosphate synthase/phosphatase: GCU68_20915.
  alpha,alpha'-Trehalose 6-phosphate => alpha,alpha-Trehalose. alpha,alpha'-Trehalose 6-phosphate + H2O <=> alpha,alpha-Trehalose + Orthophosphate (R02778, EC 3.1.3.12). Catalysed by trehalose 6-phosphate phosphatase: otsB (GCU68_20910); trehalose 6-phosphate synthase/phosphatase: GCU68_20915.
  Cellobiose => D-Glucose. Cellobiose + H2O <=> 2 D-Glucose (R00306, EC 3.2.1.21). Catalysed by beta-glucosidase: GCU68_20180.
  Cellodextrin => Cellobiose + D-Glucose. Cellodextrin + (n-2) H2O <=> (n-2) D-Glucose + Cellobiose (R02887, EC 3.2.1.21). Catalysed by beta-glucosidase: GCU68_20180.
  Maltose => D-Glucose + Amylose. Amylose + n D-Glucose <=> n Maltose (R05196, EC 2.4.1.25). Catalysed by 4-alpha-glucanotransferase: malQ.
  Sucrose => D-Glucose + D-Fructose. Sucrose + H2O <=> D-Fructose + D-Glucose (R00801, EC 3.2.1.26). Catalysed by beta-fructofuranosidase: GCU68_19510.
  D-Fructose => D-Fructose 6-phosphate. ATP + D-Fructose <=> ADP + D-Fructose 6-phosphate (R00760, EC 2.7.1.4). Catalysed by fructokinase: GCU68_00830.
  Sucrose 6-phosphate => D-Fructose + D-Glucose 6-phosphate. Sucrose 6-phosphate + H2O <=> D-Fructose + D-Glucose 6-phosphate (R03921, EC 3.2.1.26). Catalysed by beta-fructofuranosidase: GCU68_19510.
  Sucrose => Levan + D-Glucose. D-Glucose + Levan <=> Sucrose + Levan (R05140, EC 2.4.1.10). Catalysed by levansucrase: GCU68_19505.
  beta-D-Glucoside => D-Glucose. beta-D-Glucoside + H2O <=> D-Glucose + ROH (R03527, EC 3.2.1.21). Catalysed by beta-glucosidase: GCU68_20180.

[Compounds on the reference map, across all species]
UDP-glucose; D-Glucose; D-Fructose 6-phosphate; Sucrose; D-Glucose 6-phosphate; D-Fructose; D-Glucose 1-phosphate; Cellobiose; Maltose; Isomaltose; Starch; Dextran; GDP-glucose; ADP-glucose; CDP-glucose; beta-D-Glucose 1-phosphate; alpha,alpha'-Trehalose 6-phosphate; Amylose; Dextrin; Cellulose; beta-D-Glucoside; 1,3-beta-D-Glucan; Cyclomaltodextrin; alpha,alpha-Trehalose; alpha-D-Glucose 1,6-bisphosphate; Levanbiose; Cellodextrin; Maltodextrin; Sucrose 6'-phosphate; Maltose 6'-phosphate; (2,1-beta-D-Fructosyl)n; 6-Phospho-beta-D-glucosyl-(1,4)-D-glucose; 3-Ketosucrose; Levan; 1-alpha-D-[(1->4)-alpha-D-Glucosyl](n-1)-alpha-D-glucopyranoside; Sucrose 6-phosphate; alpha-Maltose 1-phosphate

[Related pathways]
  Glycolysis / Gluconeogenesis; Amino sugar and nucleotide sugar metabolism
